oxidized GTP and dGTP detoxification

Organism: Cucumis sativus
Source: CucumberCyc enzyme list, placed on PMN pathways by enzyme name (computationally predicted pathway/genome database)

Steps:
1. GTP + 2 hydroxyl radical => 8-oxo-GTP + H2O (RXN-11409; spontaneous)
2. 8-oxo-GTP + H2O => H+ + 8-oxo-GMP + diphosphate (EC 3.6.1.55; RXN-11397)
   no enzyme is linked to this step in the database
3. dGTP + 2 hydroxyl radical => 8-oxo-dGTP + H2O (RXN-11410; spontaneous)
4. 8-oxo-dGTP + H2O => H+ + 8-oxo-dGMP + diphosphate (EC 3.6.1.55; RXN-11396)
   enzyme: 8-oxo-dGTP diphosphatase, encoded by Cucsa.280810

Genes (1): Cucsa.280810

Identifier: PWY-6502
Synonyms: oxidized GTP and dGTP detoxification I; oxidized guanosine triphosphate and deoxyguanosine triphosphate detoxification I; 8-oxo-7,8-dihydro-guanosine-triphosphate and 8-oxo-7,8-dihydro-deoxyguanosine-triphosphate I
Pathway class: Metabolic Clusters; 8-oxo-GTP and 8-oxo-dGTP Detoxification
Evidence in the reference record: experimental

Summary (from the reference record of this pathway):
General background Maintenance of genomic and transcriptomic integrity is a vital goal of all organisms. Cells are often subjected to reactive oxygen species (ROS), such as hydroxyl radical, that can arise from due to oxidative stress, ionizing radiation, and certain aspects of normal cellular metabolism. These ROS can modify nucletide bases and cause problems during DNA replication and RNA transcription. This damage can occur on free nucleotides or in the context of DNA or RNA macromolecules. Organisms have evolved several strategies for trying to combat the damage that can be caused by oxidative stress, including this pathway that is involved in eliminating a source of potentially mutagenic nucleotides before they can be used for DNA replication or mRNA transcription. Oxidation of the free GTP and dGTP can occur spontaneously in cells when a hydroxyl radical attacks the C8 position of the purine base guanine [PMID 16863995]. If the 8-oxo-7,8-dihydro-2'-dGTP is incorporated into DNA, it can mispair with a C or an A and lead to G:C ->T:A or A:T -> C:G transversions respectively, although the A:T to C:G transversion seems to be more common in vivo ([PMID 1309939]). Similarly, an 8-oxo-7,8-dihydro-2'-GTP can be incorrectly incorporated opposite an adenosine residue during RNA transcription [PMID 17804481]. To prevent these errors, a Nudix hydrolase acts to remove a pyrophophate group from the oxidized nucelotides, thus, rendering them incompetent for incorporation into DNA or RNA. It is important to note that there is evidence from humans that 8-oxo-7,8-dihydro-2'-dGMP cannot be re-phosphorylated by the guanylate kinase enzyme [PMID 7819228]. Oxidized (d)GTP appears to be a potentially major source of genetic lesions. Both mutant E.coli and eukaryotes show marked increases in DNA and RNA errors when this pathway is blocked. And the errors caused by the failure of this pathway may be linked to cancer and other DNA-damage related diseases [PMID 1309939, 17804481]. About this pathway The ROS-induced steps shown in this pathway occur spontaneously. The subsequent de-toxification of the damaged free nucleotides is carried out by the members of the Nudix family of hydrolases. MutT from E.coli was the first characterized protein shown to have this protective pyrophosphatase activity [PMID 9311918]. Homologs of this protein have been functionally characterized in species as distantly related as humans [PMID 1332067], the yeast S. cerevisiae [PMID 15475388], and Arabidopsis plants [PMID 15878881, 17804481] suggesting that this is a widely conserved pathway for preventing genomic and transcriptomic errors in the presence of ROS. In humans, 8-oxo-dGMP is further degraded to 8-oxo-deoxyguanosine which can exit through the cell membrane, and end up in the urine where it is used as a diagnostic measurement of oxidative stress [PMID 7819228]. It is unclear what downstream steps are used to remove or recycle 8-oxo-GMP or 8-oxo-dGMP in other organisms.
